RNA processing > organelle machinery > RNA homeostasis > ribonuclease activities > endoribonuclease (CSP41)
Chenopodium quinoa, MapMan bin assignment (MapMan store resource 546)

Identifier: 16.6.3.1.3
Parent bin: RNA processing > organelle machinery > RNA homeostasis > ribonuclease activities

Genes assigned to this bin (4):
- aur62000430-ra
- aur62006776-ra
- aur62015876-ra
- aur62020347-ra
